Pbx1
Organism: Mus musculus (translated from human by orthology)
Evidence: text mining, prediction, high-throughput screens or automatic expansion of pathway diagrams; not curated as such by hand
Identifier: P41778
Protein name: Pre-B-cell leukemia transcription factor 1

Text-mined or predicted regulation:
Transcription factors without a cited paper, each regulates transcription of Pbx1: Ahr, Arnt, Atf2, Brf2, Cbx2, Cdx2, Cebpb, Elf3, Eomes, Esrra, Fosl1, Fosl2, Foxm1, Foxp1, Gata1, Gata6, Grhl2, Hif1a, Hnf4a, Hoxb13, Hoxb7, Jun, Jund, Kdm5b, Klf4, Klf6, Klf9, Mafb, Maff, Max, Meis1, Nanog, Ncoa2, Nr1h2, Nr3c1, Pax8, Pdx1, Pou4f2, Pou5f1, Prdm1, Rfx5, Six2, Sox2, Sox9, Sp1, Sp4, Tbp, Tcf12, Tcf4, Tcf7l2, Tead4, Tp53, Tp63, Tp73, Vdr, Zc3h8, Zfp217, Zfp273, Zfp457, Zfp58, Zfp595, Zfp708, Zfp738, Zfp85, Zhx1, Znf143, Znf728, Znf750 [ReMap, DoRothEA confidence D]; Cebpa, Egr1, Ets1, Fos, Prdm14, Spi1, Stat1, Tal1 [PAZAR, DoRothEA confidence D]; Ctcf [ARACNe-GTEx, PAZAR, DoRothEA confidence D]; Foxa1 [ENCODE-distal, PAZAR, ReMap, DoRothEA confidence B]; Foxa2 [ENCODE-distal, ReMap, DoRothEA confidence D]; Foxp2, Nr2f2, Pax6, Pgr [ARACNe-GTEx, ReMap, DoRothEA confidence C]; Gata2, Gata3, Tfap2c [PAZAR, ReMap, DoRothEA confidence B]; Irf4 [JASPAR, ReMap, DoRothEA confidence C]; Runx2, Twist1 [HOCOMOCO, ReMap, DoRothEA confidence C]; Znf263 [HOCOMOCO, PAZAR, DoRothEA confidence C]